Peptidoglycan biosynthesis in Acidomonas methanolica NBRC 104435

Class: Cell wall biogenesis. Proteins placed by automatic annotation (unreviewed entries).

Member: D-alanine--D-alanine ligase (EC 6.3.2.4). Genes: ddl (Amme_074_007, A0A023D6B3)
  2 D-alanine + ATP = D-alanyl-D-alanine + ADP + phosphate + H(+) [RHEA:11224]
Member: UDP-N-acetylmuramate dehydrogenase (EC 1.3.1.98). Genes: murB (Amme_074_006, A0A023D6C3)
  UDP-N-acetyl-alpha-D-muramate + NADP(+) = UDP-N-acetyl-3-O-(1-carboxyvinyl)-alpha-D-glucosamine + NADPH + H(+) [RHEA:12248]
Member: glutamate racemase (EC 5.1.1.3). Genes: murI (Amme_038_008, A0A023D3X1)
  L-glutamate = D-glutamate [RHEA:12813]
Member: UDP-N-acetylmuramoyl-L-alanine--D-glutamate ligase (EC 6.3.2.9). Genes: murD (Amme_074_002, A0A023D6A9)
  UDP-N-acetyl-alpha-D-muramoyl-L-alanine + D-glutamate + ATP = UDP-N-acetyl-alpha-D-muramoyl-L-alanyl-D-glutamate + ADP + phosphate + H(+) [RHEA:16429]
Member: UDP-N-acetylglucosamine 1-carboxyvinyltransferase (EC 2.5.1.7). Genes: murA (Amme_038_163, A0A023D4C1)
  phosphoenolpyruvate + UDP-N-acetyl-alpha-D-glucosamine = UDP-N-acetyl-3-O-(1-carboxyvinyl)-alpha-D-glucosamine + phosphate [RHEA:18681]
Member: UDP-N-acetylmuramate--L-alanine ligase (EC 6.3.2.8). Genes: murC (Amme_074_005, A0A023D7D5)
  UDP-N-acetyl-alpha-D-muramate + L-alanine + ATP = UDP-N-acetyl-alpha-D-muramoyl-L-alanine + ADP + phosphate + H(+) [RHEA:23372]
Member: UDP-N-acetylmuramoyl-L-alanyl-D-glutamate--2,6-diaminopimelate ligase (EC 6.3.2.13). Genes: murE (Amme_113_003, A0A023D8X0)
  UDP-N-acetyl-alpha-D-muramoyl-L-alanyl-D-glutamate + meso-2,6-diaminopimelate + ATP = UDP-N-acetyl-alpha-D-muramoyl-L-alanyl-gamma-D-glutamyl-meso-2,6-diaminopimelate + ADP + phosphate + H(+) [RHEA:23676]
Member: peptidoglycan glycosyltransferase (EC 2.4.99.28). Genes: mrdB (Amme_031_081, A0A023D3F5), Amme_027_037 (A0A023D3U3), Amme_075_022 (A0A023D7M3)
  [GlcNAc-(1->4)-Mur2Ac(oyl-L-Ala-gamma-D-Glu-L-Lys-D-Ala-D-Ala)](n)-di-trans,octa-cis-undecaprenyl diphosphate + beta-D-GlcNAc-(1->4)-Mur2Ac(oyl-L-Ala-gamma-D-Glu-L-Lys-D-Ala-D-Ala)-di-trans,octa-cis-undecaprenyl diphosphate = [GlcNAc-(1->4)-Mur2Ac(oyl-L-Ala-gamma-D-Glu-L-Lys-D-Ala-D-Ala)](n+1)-di-trans,octa-cis-undecaprenyl diphosphate + di-trans,octa-cis-undecaprenyl diphosphate + H(+) [RHEA:23708]
Member: UDP-N-acetylmuramoyl-tripeptide--D-alanyl-D-alanine ligase (EC 6.3.2.10). Genes: murF (Amme_113_002, A0A023D954)
  D-alanyl-D-alanine + UDP-N-acetyl-alpha-D-muramoyl-L-alanyl-gamma-D-glutamyl-meso-2,6-diaminopimelate + ATP = UDP-N-acetyl-alpha-D-muramoyl-L-alanyl-gamma-D-glutamyl-meso-2,6-diaminopimeloyl-D-alanyl-D-alanine + ADP + phosphate + H(+) [RHEA:28374]
Member: undecaprenyldiphospho-muramoylpentapeptide beta-N-acetylglucosaminyltransferase (EC 2.4.1.227). Genes: murG (Amme_074_004, A0A023D7J9)
  di-trans,octa-cis-undecaprenyl diphospho-N-acetyl-alpha-D-muramoyl-L-alanyl-D-glutamyl-meso-2,6-diaminopimeloyl-D-alanyl-D-alanine + UDP-N-acetyl-alpha-D-glucosamine = di-trans,octa-cis-undecaprenyl diphospho-[N-acetyl-alpha-D-glucosaminyl-(1->4)]-N-acetyl-alpha-D-muramoyl-L-alanyl-D-glutamyl-meso-2,6-diaminopimeloyl-D-alanyl-D-alanine + UDP + H(+) [RHEA:31227]
Other members. Genes: murJ (Amme_018_003, A0A023D293), Amme_060_013 (A0A023D5G0)
